A KEGG organism pathway
Organism: Pseudomonas sichuanensis (Prokaryotes > Bacteria > other Gammaproteobacteria > Pseudomonas)
Derived from the reference map by orthology, which does not show that the pathway is active here.

## Reaction sequence 1
Step 1: D-Glucose 1-phosphate => dTDP-glucose. dTTP + D-Glucose 1-phosphate <=> Diphosphate + dTDP-glucose (R02328, EC 2.7.7.24). Catalysed by glucose-1-phosphate thymidylyltransferase: rfbA (LOY51_01515), rfbA (LOY51_25330).
Step 2: dTDP-glucose => dTDP-4-oxo-6-deoxy-D-glucose. dTDP-glucose <=> dTDP-4-oxo-6-deoxy-D-glucose + H2O (R06513, EC 4.2.1.46). Catalysed by dTDP-glucose 4,6-dehydratase: rfbB (LOY51_01520), rfbB (LOY51_25325).
Step 3: dTDP-4-oxo-6-deoxy-D-glucose <=> dTDP-4-dehydro-beta-L-rhamnose (R06514, EC 5.1.3.13). Catalysed by dTDP-4-dehydrorhamnose 3,5-epimerase: rfbC (LOY51_01510).
Step 4: dTDP-4-dehydro-beta-L-rhamnose => dTDP-L-rhamnose. dTDP-L-rhamnose + NADP+ <=> dTDP-4-dehydro-beta-L-rhamnose + NADPH + H+ (R02777, EC 1.1.1.133). Catalysed by dTDP-4-dehydrorhamnose reductase: rfbD (LOY51_01505), LOY51_03015, LOY51_07475.

## Further reactions
* D-Glucose 1-phosphate <=> D-Glucose 6-phosphate (R08639, EC 5.4.2.2). Catalysed by phosphoglucomutase: pgm (LOY51_14635).
* 1D-myo-Inositol 3-phosphate => myo-Inositol. 1D-myo-Inositol 3-phosphate + H2O <=> myo-Inositol + Orthophosphate (R01187, EC 3.1.3.25). Catalysed by myo-inositol-1(or 4)-monophosphatase: suhB (LOY51_22060).
* D-Glucose => D-Glucose 6-phosphate. ATP + D-Glucose <=> ADP + D-Glucose 6-phosphate (R00299, EC 2.7.1.2). Catalysed by glucokinase: LOY51_21390.

The pathway described above: Streptomycin biosynthesis - Pseudomonas sichuanensis
KEGG pathway psih00521
Class: Metabolism > Biosynthesis of other secondary metabolites

## Modules complete in this genome
* dTDP-L-Rha biosynthesis, Glc-1P => dTDP-L-Rha (M00793)
